Ligilactobacillus salivarius BCRC 14759

Carbohydrate-active enzymes of this genome, by CAZy family (locus or protein name [GenBank protein]).
Taxonomy ID: 1624
Lineage: cellular organisms; Bacteria; Bacillati; Bacillota; Bacilli; Lactobacillales; Lactobacillaceae; Ligilactobacillus
Glycoside Hydrolases (GH) in 14 proteins; GlycosylTransferases (GT) in 39 proteins; Carbohydrate Esterases (CE) in 1 proteins; Carbohydrate-Binding Modules (CBM) in 9 proteins

GH2 (1): CR531_05245 [ATP37580.1]
GH13 (3): CR531_01255 [ATP36870.1]; CR531_02335 (TreC) [ATP37067.1]; CR531_03290 [ATP37244.1]
GH32 (1): CR531_03920 [ATP37344.1]
GH36 (2): CR531_08240 [ATP38112.1]; CR531_05275 [ATP37586.1]
GH65 (1): CR531_01205 [ATP36862.1]
GH73 (2): CR531_02375 [ATP37075.1]; CR531_01355 [ATP36889.1]
GH126 (1): CR531_08290 [ATP38122.1]
GT2 (12): CR531_02615 [ATP38171.1]; CR531_08275 [ATP38119.1]; CR531_04420 [ATP37437.1]; CR531_08125 [ATP38090.1]; CR531_02625 [ATP37118.1]; CR531_07040 [ATP37885.1]; CR531_07765 [ATP38022.1]; CR531_08130 [ATP38091.1]; CR531_03960 [ATP37352.1]; CR531_03605 [ATP37290.1]; CR531_02655 [ATP37123.1]; CR531_02675 [ATP37127.1]
GT4 (10): CR531_05315 [ATP37593.1]; CR531_08145 [ATP38094.1]; CR531_08135 [ATP38092.1]; CR531_05310 [ATP37592.1]; CR531_08075 [ATP38080.1]; CR531_02595 [ATP37113.1]; CR531_08140 [ATP38093.1]; CR531_08080 [ATP38081.1]; CR531_02665 [ATP37125.1]; CR531_02520 [ATP37101.1]
GT5 (1): CR531_01265 [ATP36872.1]
GT14 (1): CR531_02525 [ATP37102.1]
GT26 (1): CR531_01080 [ATP36844.1]
GT28 (1): CR531_00080 (MurG) [ATP36657.1]
GT32 (1): CR531_07035 [ATP37884.1]
GT35 (1): CR531_01260 [ATP36871.1]
GT51 (2): CR531_07880 [ATP38042.1]; CR531_05920 [ATP37667.1]
GT111 (1): CR531_02680 [ATP37128.1]
GT113 (2): CR531_07030 [ATP37883.1]; CR531_02530 [ATP38169.1]
GT119 (2): CR531_06840 [ATP37846.1]; CR531_06580 [ATP37794.1]
GT122 (1): CR531_02590 [ATP37112.1]
GT125 (2): CR531_02535 [ATP37103.1]; CR531_04395 [ATP37432.1]
GTnc (1): CR531_02610 [ATP37116.1]
CE9 (1): CR531_02090 (NagA) [ATP37020.1]
CBM34+GH13 (2): CR531_03930 [ATP37346.1]; CR531_01285 [ATP36876.1]
CBM48+GH13 (1): CR531_01280 [ATP36875.1]
CBM50 (5): CR531_08345 [ATP38133.1]; CR531_08355 [ATP38135.1]; CR531_01140 [ATP36849.1]; CR531_07740 [ATP38017.1]; CR531_01720 [ATP36950.1]
CBM50+CBM50+CBM50 (1): CR531_04090 [ATP37375.1]